Taurine and hypotaurine metabolism - Chryseobacterium bernardetii
KEGG pathway cben00430
Organism: Chryseobacterium bernardetii (Prokaryotes > Bacteria > Bacteroidota > Chryseobacterium)
Derived from the reference map by orthology, which does not show that the pathway is active here.
Class: Metabolism > Metabolism of other amino acids

Reactions
  Taurine => 5-L-Glutamyl-taurine. (5-L-Glutamyl)-peptide + Taurine <=> Peptide + 5-L-Glutamyl-taurine (R01687, EC 2.3.2.2). Catalysed by gamma-glutamyltranspeptidase / glutathione hydrolase: ggt (EG339_14280).
  L-Alanine <=> Pyruvate. L-Alanine + NAD+ + H2O <=> Pyruvate + Ammonia + NADH + H+ (R00396, EC 1.4.1.1). Catalysed by alanine dehydrogenase: EG339_13370.
